Glycerophospholipid metabolism in Dehalogenimonas etheniformans

Class: Membrane lipid metabolism. Proteins placed by automatic annotation (unreviewed entries).

Member: glycerol-3-phosphate dehydrogenase [NAD(P)(+)] (EC 1.1.1.94); glycerol-3-phosphate dehydrogenase (NAD(+)) (EC 1.1.1.8). Genes: gpsA (JP09_009335, A0A2P5P5F7)
  sn-glycerol 3-phosphate + NAD(+) = dihydroxyacetone phosphate + NADH + H(+) [RHEA:11092]
  sn-glycerol 3-phosphate + NADP(+) = dihydroxyacetone phosphate + NADPH + H(+) [RHEA:11096]
